Lipid metabolism > fatty acid metabolism > fatty acid degradation > alternative beta-oxidation
Marchantia polymorpha, MapMan bin assignment (MapMan store resource 538)

Identifier: 5.1.9.3
Parent bin: Lipid metabolism > fatty acid metabolism > fatty acid degradation
Child terms with annotated genes: Lipid metabolism > fatty acid metabolism > fatty acid degradation > alternative beta-oxidation > monofunctional enoyl-CoA hydratase (1); Lipid metabolism > fatty acid metabolism > fatty acid degradation > alternative beta-oxidation > monofunctionial hydroxyacyl-CoA dehydrogenase (1)

Lipid metabolism > fatty acid metabolism > fatty acid degradation > alternative beta-oxidation > monofunctional enoyl-CoA hydratase (1):
mapoly0135s0031

Lipid metabolism > fatty acid metabolism > fatty acid degradation > alternative beta-oxidation > monofunctionial hydroxyacyl-CoA dehydrogenase (1):
- mapoly0111s0015
